Pathway: RNA degradation - Adhaeretor mobilis
KEGG pathway amob03018
Organism: Adhaeretor mobilis (Prokaryotes > Bacteria > Planctomycetota > Adhaeretor)
The steps and any description are KEGG's general ones. This genome's genes are matched to them by orthology.
Class: Genetic Information Processing > Folding, sorting and degradation

The correct processing, quality control and turnover of cellular RNA molecules are critical to many aspects in the expression of genetic information. In eukaryotes, two major pathways of mRNA decay exist and both pathways are initiated by poly(A) shortening of the mRNA. In the 5' to 3' pathway, this is followed by decapping which then permits the 5' to 3' exonucleolytic degradation of transcripts. In the 3' to 5' pathway, the exosome, a large multisubunit complex, plays a key role. The exosome exists in archaeal cells, too. In bacteria, endoribonuclease E, a key enzyme involved in RNA decay and processing, organizes a protein complex called degradosome. RNase E or R interacts with the phosphate-dependent exoribonuclease polynucleotide phosphorylase, DEAD-box helicases, and additional factors in the RNA-degrading complex.

Genes:
  rne (HG15A2_47500): Ribonuclease E [K08300; EC 3.1.26.12]
  eno (HG15A2_34600): Enolase [K01689; EC 4.2.1.11]
  pnp (HG15A2_34340): Polyribonucleotide nucleotidyltransferase [K00962; EC 2.7.7.8]
  rhlE (HG15A2_06210): ATP-dependent RNA helicase RhlE [K11927; EC 5.6.2.7]
  rnr (HG15A2_45500): Ribonuclease R [K12573; EC 3.1.13.1]
  cshA (HG15A2_44710): DEAD-box ATP-dependent RNA helicase CshA [K05592; EC 5.6.2.7]
  recQ_1 (HG15A2_10920): ATP-dependent DNA helicase RecQ [K03654; EC 5.6.2.4]
  recQ_2 (HG15A2_18960): ATP-dependent DNA helicase RecQ [K03654; EC 5.6.2.4]
  HG15A2_30040: hypothetical protein [K03628]
  HG15A2_31010: hypothetical protein [K03628]
  rny (HG15A2_38520): Ribonuclease Y [K18682; EC 3.1.-.-]
  pfp (HG15A2_06180): Pyrophosphate--fructose 6-phosphate 1-phosphotransferase [K00850; EC 2.7.1.11]
  dnaK (HG15A2_21790): Chaperone protein DnaK [K04043]
  groL_1 (HG15A2_06810): 60 kDa chaperonin [K04077; EC 5.6.1.7]
  groL_2 (HG15A2_22090): 60 kDa chaperonin [K04077; EC 5.6.1.7]
  groL (HG15A2_22110): 60 kDa chaperonin [K04077; EC 5.6.1.7]
  ppk (HG15A2_10640): Polyphosphate kinase [K00937; EC 2.7.4.1]
  HG15A2_16610: tRNA nucleotidyltransferase/poly(A) polymerase [K00970; EC 2.7.7.19]
